Selenocysteinyl-tRNA(Sec) biosynthesis in Campylobacter gracilis RM3268

Class: Aminoacyl-tRNA biosynthesis. Proteins placed by automatic annotation (unreviewed entries).

Sub-pathway: L-seryl-tRNA(Sec) from L-serine and tRNA(Sec)
Step 1 of 1: serine--tRNA ligase (EC 6.1.1.11). Genes: serS (CAMGR0001_0606, C8PI10)
  tRNA(Ser) + L-serine + ATP = L-seryl-tRNA(Ser) + AMP + diphosphate + H(+) [RHEA:12292]
  tRNA(Sec) + L-serine + ATP = L-seryl-tRNA(Sec) + AMP + diphosphate + H(+) [RHEA:42580]

Sub-pathway: selenocysteinyl-tRNA(Sec) from L-seryl-tRNA(Sec) (bacterial route)
Step 1 of 1: L-seryl-tRNA(Sec) selenium transferase (EC 2.9.1.1). Genes: selA (CAMGR0001_0413, C8PHG8)
  L-seryl-tRNA(Sec) + selenophosphate + H(+) = L-selenocysteinyl-tRNA(Sec) + phosphate [RHEA:22728]
